One subsystem of 9913 (GEMsforTrophicLevels), a genome-scale metabolic model of Bos taurus: 18 reactions.

1. HMR_9725
   NADP+ [cytosol] + NADPH [nucleus] <-> NADP+ [nucleus] + NADPH [cytosol]

2. vitaminA
   11-cis-retinol [cytosol] + 18-hydroxy-all-trans-retinoate [cytosol] + 18-hydroxy-all-trans-retinoate [endoplasmic reticulum] + 4-hydroxyvitamin A1 [cytosol] + 4-hydroxyvitamin A1 [endoplasmic reticulum] + 4-OH-13-cis-retinal [cytosol] + 4-OH-13-cis-retinal [endoplasmic reticulum] + 4-OH-retinal [cytosol] + 4-OH-retinal [endoplasmic reticulum] + 4-oxo-13-cis-retinoate [endoplasmic reticulum] + 4-oxo-9-cis-retinal [cytosol] + 4-oxo-9-cis-retinal [endoplasmic reticulum] + 4-oxo-9-cis-retinoyl-beta-glucuronide [cytosol] + 4-oxo-9-cis-retinoyl-beta-glucuronide [endoplasmic reticulum] + 4-oxo-all-trans-retinoate [cytosol] + 4-oxo-all-trans-retinoate [endoplasmic reticulum] + 4-oxoretinol [cytosol] + 5,8-epoxy-13-cis-retinoate [cytosol] + 9-cis-retinol [cytosol] + N-retinylidene-N-retinylethanolamine [cytosol] -> vitamin A derivatives [cytosol]

3. cofactors_vitamins
   [protein]-N6-(lipoyl)lysine [cytosol] + biotin [cytosol] + CoA [cytosol] + cobamide-coenzyme [mitochondria] + cytochrome-C [mitochondria] + FADH2 [cytosol] + L-carnitine [cytosol] + NADH [cytosol] + NADPH [cytosol] + riboflavin [cytosol] + tetrahydrobiopterin [cytosol] + THF [cytosol] + ubiquinol [mitochondria] + 0.1 vitamin A derivatives [cytosol] + 0.1 vitamin D derivatives [cytosol] + 0.1 vitamin E derivatives [cytosol] -> cofactors and vitamins [cytosol]

4. biomass_components
   alanine [cytosol] + arginine [cytosol] + asparagine [cytosol] + aspartate [cytosol] + cholesterol [cytosol] + cholesterol-ester pool [endoplasmic reticulum] + CL pool [cytosol] + cysteine [cytosol] + DNA [nucleus] + DNA-5-methylcytosine [nucleus] + glutamate [cytosol] + glutamine [cytosol] + glycine [cytosol] + histidine [cytosol] + isoleucine [cytosol] + leucine [cytosol] + lipid droplet [cytosol] + lysine [cytosol] + methionine [cytosol] + phenylalanine [cytosol] + phosphatidate-LD-TAG pool [cytosol] + PI pool [cytosol] + proline [cytosol] + RNA [cytosol] + serine [cytosol] + SM pool [cytosol] + threonine [cytosol] + tryptophan [cytosol] + tyrosine [cytosol] + valine [cytosol] + glycogen [cytosol] + cofactors and vitamins [cytosol] -> biomass [cytosol] Closed in the default model.

5. HMR Biomass Renal Cancer Reaction, EC 2.5.1.18
   0.0031466 1,2-diacylglycerol-LD-TAG pool [cytosol] + 0.0012642 2-lysolecithin pool [cytosol] + 0.11871 alanine [cytosol] + 0.0009274 arginine [cytosol] + 0.012056 asparagine [cytosol] + 0.69277 aspartate [cytosol] + 0.0082708 cholesterol [cytosol] + 0.0065713 cholesterol-ester pool [endoplasmic reticulum] + 0.00057356 CL pool [cytosol] + 0.0012056 cysteine [cytosol] + 0.007581 DNA [nucleus] + 0.16786 glutamate [cytosol] + 0.19104 glutamine [cytosol] + 0.13911 glycine [cytosol] + 0.028749 histidine [cytosol] + 0.0037096 isoleucine [cytosol] + 0.011129 leucine [cytosol] + 0.009274 lysine [cytosol] + 0.0018548 methionine [cytosol] + 0.017171 PC-LD pool [cytosol] + 0.020051 PE-LD pool [cytosol] + 0.0037096 phenylalanine [cytosol] + 0.016414 phosphatidate-LD-TAG pool [cytosol] + 0.0030972 PI pool [cytosol] + 0.017992 proline [cytosol] + 0.005891 PS-LD pool [cytosol] + 0.0308145 RNA [cytosol] + 0.037096 serine [cytosol] + 0.0024143 SM pool [cytosol] + 0.027482 TAG-LD pool [cytosol] + 0.020403 threonine [cytosol] + 0.0009274 tryptophan [cytosol] + 0.0055644 tyrosine [cytosol] + 0.012056 valine [cytosol] + 0.26551 glycogen [cytosol] + 0.001 cofactors and vitamins [cytosol] + 0.0038601 1-acylglycerol-3P pool [cytosol] -> biomass [cytosol] Closed in the default model.

6. vitaminD
   24-oxo-1alpha,23,25-trihydroxyvitamin D3 [cytosol] + 24-oxo-1alpha,23,25-trihydroxyvitamin D3 [mitochondria] + 25-hydroxyvitamin D3-26,23-lactone [cytosol] + 25-hydroxyvitamin D3-26,23-lactone [mitochondria] -> vitamin D derivatives [cytosol]

7. vitaminE
   3-carboxy-alpha-chromanol + gamma-CEHC-glucuronide -> vitamin E derivatives  (cytosol)

8. xenobiotics
   (1aalpha,2beta,3alpha,11calpha)-1a,2,3,11c-tetrahydro-6,11-dimethylbenzo[6,7]phenanthro[3,4-b]oxirene-2,3-diol [cytosol] + (1R)-hydroxy-(2R)-glutathionyl-1,2-dihydronaphthalene [cytosol] + (1S)-hydroxy-(2S)-glutathionyl-1,2-dihydronaphthalene [cytosol] + 1,2-dihydroxy-3,4-epoxy-1,2,3,4-tetrahydronaphthalene [cytosol] + 1,2-naphthoquinone [cytosol] + 1,4-naphthoquinone [cytosol] + 1-naphthylamine [cytosol] + 1-nitro-5,6-dihydroxy-dihydronaphthalene [cytosol] + 1-nitro-5-glutathionyl-6-hydroxy-5,6-dihydronaphthalene [cytosol] + 1-nitro-5-hydroxy-6-glutathionyl-5,6-dihydronaphthalene [cytosol] + 1-nitro-7-glutathionyl-8-hydroxy-7,8-dihydronaphthalene [cytosol] + 1-nitro-7-hydroxy-8-glutathionyl-7,8-dihydronaphthalene [cytosol] + 2,2-dichloro-1,1-ethanediol [cytosol] + 2,3-dihydro-2-S-glutathionyl-3-hydroxy bromobenzene [cytosol] + 2-bromophenol [cytosol] + 3,4-dihydro-3-hydroxy-4-S-glutathionyl bromobenzene [cytosol] + 3-succinoylpyridine [cytosol] + 4-(methylnitrosamino)-1-(1-oxido-3-pyridinyl)-1-butanone [cytosol] + 4-(methylnitrosamino)-1-(3-pyridyl)-1-butanol glucuronide [cytosol] + 4-(methylnitrosamino)-1-(3-pyridyl-N-oxide)-1-butanol [cytosol] + 4,5-dihydro-4-hydroxy-5-S-glutathionyl-benzo[a]pyrene [cytosol] + 4-bromo-3,5-cyclohexadiene-1,2-dione [cytosol] + 6-[2,3-dihydroxy-1-(hydroxymethyl)propyl]-1,2-dihydro-7-hydroxy-9-methoxy-cyclopenta[c][1]benzopyran-3,4-dione [cytosol] + 7,8-dihydro-7-hydroxy-8-S-glutathionyl-benzo[a]pyrene [cytosol] + 7-hydroxymethyl-12-methylbenz[a]anthracene sulfate [cytosol] + 9-hydroxybenzo[a]pyrene-4,5-oxide [cytosol] + aflatoxin B1-endo-8,9-epoxide [cytosol] + aflatoxin B1-exo-8,9-epoxide-GSH [cytosol] + aflatoxin M1-8,9-epoxide [cytosol] + aflatoxin Q1 [cytosol] + benzo[a]pyrene-7,8-dihydrodiol-9,10-oxide [cytosol] + dichloroacetate [cytosol] + gamma-hydroxy-3-pyridinebutanoate [cytosol] + 2 hydrobromic acid [cytosol] + hydrochloride [cytosol] + nitrogen [cytosol] + NNAL-N-glucuronide [cytosol] + N-nitrosomethanamine [cytosol] + S-(1,2-dichlorovinyl)glutathione [cytosol] + S-(2,2-dichloro-1-hydroxy)ethyl glutathione [cytosol] + S-(2-hydroxyethyl)glutathione [cytosol] + trans-5,6-dihydro-5,6-dihydroxy-7,12-dimethylbenz[a]anthracene [cytosol] + trichloroethanol glucuronide [cytosol] -> xenobiotics [extracellular]

9. arachidonates
   (11R)-HPETE [cytosol] + (13E)-11alpha-hydroxy-9,15-dioxoprost-13-enoate [cytosol] + (13E)-tetranor-16-carboxy-LTE4 [peroxisome] + (18R)-hydroxy-(5Z,8Z,11Z,14Z,16E)-eicosapentaenoic acid [cytosol] + 10,11-dihydro-12R-hydroxy-LTC4 [cytosol] + 10,11-dihydro-12R-hydroxy-LTC4 [mitochondria] + 10,11-dihydro-12R-hydroxy-LTC4 [peroxisome] + 10-HETE [cytosol] + 10-HETE [endoplasmic reticulum] + 10-hydroxy-octadec-(12Z)-enoate-9-beta-D-glucuronide [cytosol] + 10-hydroxy-octadec-(12Z)-enoate-9-beta-D-glucuronide [endoplasmic reticulum] + 11,12,15-THETA [cytosol] + 11,12-DHET [cytosol] + 11,12-dihydroxy-(5E,7E,9E,14Z)-eicosatetraenoate [cytosol] + 11,14,15-THETA [cytosol] + 11,15-cyclo-8,12,14-trihydroxy-(5Z,9E)-eicosadienoic acid [cytosol] + 11beta-hydroxyandrost-4-ene-3,17-dione [cytosol] + 11beta-hydroxyandrost-4-ene-3,17-dione [mitochondria] + 11beta-hydroxyandrost-4-ene-3,17-dione [endoplasmic reticulum] + 11-dehydro-thromboxane B2 [cytosol] + 11-HETE [cytosol] + 11-HpODE [cytosol] + 11-trans-LTE4 [cytosol] + 12(R)-HPETE [cytosol] + 12(S)-HHT [cytosol] + 12,20-diHETE [cytosol] + 12,20-diHETE [endoplasmic reticulum] + 12,20-dioxo-LTB4 [cytosol] + 12-epi-LTB4 [cytosol] + 12-hetre [cytosol] + 12-hydroperoxyeicosatetraenoate-glyceryl-ester [cytosol] + 12-hydroxy-13-O-D-glucuronoside-octadec-(9Z)-enoate [cytosol] + 12-hydroxy-13-O-D-glucuronoside-octadec-(9Z)-enoate [endoplasmic reticulum] + 12-hydroxy-arachidonate [endoplasmic reticulum] + 12-O-D-glucuronoside-13-hydroxyoctadec-(9Z)-enoate [cytosol] + 12-O-D-glucuronoside-13-hydroxyoctadec-(9Z)-enoate [endoplasmic reticulum] + 12-oxo-10,11-dihydro-20-COOH-LTB4 [cytosol] + 12-oxo-10,11-dihydro-20-COOH-LTB4 [endoplasmic reticulum] + 12-oxo-c-LTB3 [endoplasmic reticulum] + 12-oxoETE [cytosol] + 13(S)-HODE [cytosol] + 13,14-dihydro-15-keto-PGD2 [cytosol] + 13,14-dihydro-lipoxin A4 [cytosol] + 13-cis-retinoyl-beta-D-glucuronide [endoplasmic reticulum] + 13-HETE [cytosol] + 14,15-DHET [cytosol] + 14,15-EET [endoplasmic reticulum] + 15(S)-HEPE [cytosol] + 15(S)-HETrE [cytosol] + 15-deoxy-delta-12,14-PGD2 [cytosol] + 15-deoxy-delta-12,14-PGJ2 [cytosol] + 15-deoxy-PGD2 [cytosol] + 15-epi-lipoxin A4 [cytosol] + 15-epi-lipoxin A4 [peroxisome] + 15-epi-lipoxin A4 [endoplasmic reticulum] + 15-epi-lipoxin A5 [cytosol] + 15-epi-lipoxin A5 [peroxisome] + 15-epi-lipoxin A5 [endoplasmic reticulum] + 15-epi-lipoxin B4 [cytosol] + 15-epi-lipoxin B4 [peroxisome] + 15-epi-lipoxin B4 [endoplasmic reticulum] + 15-epi-lipoxin B5 [cytosol] + 15-epi-lipoxin B5 [peroxisome] + 15-epi-lipoxin B5 [endoplasmic reticulum] + 15-keto-prostaglandin F2alpha [cytosol] + 15-oxo-prostaglandin E2-glyceryl ester [cytosol] + 16(R)-HETE [cytosol] + 16,18-oxo-18-CoA-dinor-LTE4 [peroxisome] + 17-HETE [cytosol] + 18-COOH-LTB4 [mitochondria] + 18-COOH-LTE4 [peroxisome] + 18-HETE [cytosol] + 18-hydroxy-arachidonate [endoplasmic reticulum] + 19(S)-HETE [cytosol] + 20-hydroxy-5S-HETE [cytosol] + 20-hydroxy-LTB5 [cytosol] + 20-hydroxy-LTB5 [endoplasmic reticulum] + 20-OH-hepoxilin A3 [cytosol] + 20-OH-hepoxilin A3 [endoplasmic reticulum] + 20-trihydroxy-LTB4 [cytosol] + 3(S),10(R)-OH-octadeca-6-trans-4,12-cis-trienoate [mitochondria] + 3(S),10(R)-OH-octadeca-6-trans-4,12-cis-trienoate [peroxisome] + 5(S),6(S)-epoxy-15(R)-HEPE [nucleus] + 5(S)-HEPE [peroxisome] + 5(S)-HpEPE [nucleus] + 5,12,18R-TriHEPE [cytosol] + 5,12,20-TriHETE [cytosol] + 5,12-dihydroxy-(6E)-LTB5 [cytosol] + 5,15-DiHETE [cytosol] + 5,6-DHET [cytosol] + 5,6-EET [endoplasmic reticulum] + 5,6-epoxy-(8Z)-tetradecenoic acid [cytosol] + 5-oxo-12(R)-hydroxy-eicosa-(8E,10E,14Z)-trienoyl-CoA [cytosol] + 5-oxo-12(R)-hydroxy-eicosa-(8E,10E,14Z)-trienoyl-CoA [endoplasmic reticulum] + 5-oxo-12(S)-hydroxy-eicosa-(8E,10E,14Z)-trienoyl-CoA [cytosol] + 5-oxo-12(S)-hydroxy-eicosa-(8E,10E,14Z)-trienoyl-CoA [endoplasmic reticulum] + 6,7-dihydro-12-epi-LTB4 [cytosol] + 6,7-dihydro-12-epi-LTB4 [mitochondria] + 6,7-dihydro-12-epi-LTB4 [peroxisome] + 6,7-dihydro-LTB4 [cytosol] + 6,7-dihydro-LTB4 [mitochondria] + 6,7-dihydro-LTB4 [peroxisome] + 6,7-dihydro-LTB4 [endoplasmic reticulum] + 6-oxo-prostaglandin E1 [cytosol] + 6-oxo-prostaglandin F1alpha [endoplasmic reticulum] + 6-trans-12-epi-LTB4 [cytosol] + 6-trans-12-epi-LTB4 [mitochondria] + 6-trans-12-epi-LTB4 [peroxisome] + 6-trans-LTB4 [cytosol] + 6-trans-LTB4 [mitochondria] + 6-trans-LTB4 [peroxisome] + 7-HETE [cytosol] + 8(S)-HETE [cytosol] + 8,9-DHET [cytosol] + 8,9-EET [endoplasmic reticulum] + 8,9-epoxy-(5Z)-tetradecenoic acid [cytosol] + 8-HETE [cytosol] + 9-HETE [cytosol] + hepoxilin A3-c [cytosol] + hepoxilin A3-c [peroxisome] + leukotriene D5 [cytosol] + lipoxin A4 [nucleus] + lipoxin A4 [peroxisome] + lipoxin A4 [endoplasmic reticulum] + lipoxin B4 [peroxisome] + lipoxin B4 [endoplasmic reticulum] + malonic-dialdehyde [cytosol] + N-acetyl-LTE4 [cytosol] + N-acetyl-LTE4 [nucleus] + omega-carboxy-trinor-LTB4 [mitochondria] + omega-carboxy-trinor-LTB4 [peroxisome] + prostaglandin E2 [endoplasmic reticulum] + prostaglandin E3 [nucleus] + prostaglandin H1 [endoplasmic reticulum] + prostaglandin J2 [endoplasmic reticulum] + prostaglandin-PGB2-glyceryl ester [cytosol] + prostaglandin-PGE2-1-glyceryl ester [cytosol] + prostaglandin-PGE2-3-glyceryl ester [cytosol] + S-(11-hydroxy-9-deoxy-delta12-PGD2)-glutathione [cytosol] + S-(11-OH-9-deoxy-delta9,12-PGD2)-glutathione [cytosol] + S-(PGA1)-glutathione [cytosol] + S-(PGA2)-glutathione [cytosol] + S-(PGJ2)-glutathione [cytosol] + trioxilin A3 [cytosol] + trioxilin A3 [peroxisome] + trioxilin A3 [endoplasmic reticulum] + trioxilin B3 [cytosol] -> arachidonate derivatives [extracellular]

10. steroids
   16alpha-hydroxyestrone [cytosol] + 16alpha-hydroxyestrone [endoplasmic reticulum] + 19-hydroxytestosterone [endoplasmic reticulum] + 21-hydroxyallopregnanolone [cytosol] + 27alpha-hydroxy-7-dehydrocholesterol [cytosol] + 2-hydroxy-17beta-estradiol-1-S-glutathione [cytosol] + 2-hydroxy-17beta-estradiol-1-S-glutathione [mitochondria] + 2-hydroxy-17beta-estradiol-1-S-glutathione [peroxisome] + 2-hydroxy-17beta-estradiol-1-S-glutathione [endoplasmic reticulum] + 2-hydroxy-17beta-estradiol-4-S-glutathione [cytosol] + 2-hydroxy-17beta-estradiol-4-S-glutathione [mitochondria] + 2-hydroxy-17beta-estradiol-4-S-glutathione [peroxisome] + 2-hydroxy-17beta-estradiol-4-S-glutathione [endoplasmic reticulum] + 2-hydroxy-3-methoxy-17beta-estradiol [cytosol] + 2-hydroxy-3-methoxyestrone [cytosol] + 2-hydroxyestradiol-17beta [lysosome] + 2-hydroxyestradiol-17beta [endoplasmic reticulum] + 2-hydroxyestrone-1-S-glutathione [cytosol] + 2-hydroxyestrone-1-S-glutathione [mitochondria] + 2-hydroxyestrone-1-S-glutathione [peroxisome] + 2-hydroxyestrone-1-S-glutathione [endoplasmic reticulum] + 2-hydroxyestrone-4-S-glutathione [cytosol] + 2-hydroxyestrone-4-S-glutathione [mitochondria] + 2-hydroxyestrone-4-S-glutathione [peroxisome] + 2-hydroxyestrone-4-S-glutathione [endoplasmic reticulum] + 2-methoxyestradiol-17beta [cytosol] + 2-methoxyestrone [cytosol] + 2-methoxyestrone [endoplasmic reticulum] + 3alpha,7alpha,12alpha,25-tetrahydroxy-5beta-cholestane-24-one [endoplasmic reticulum] + 3alpha-hydroxy-5alpha-pregnan-20-one [cytosol] + 3-monoiodo-L-thyronine [endoplasmic reticulum] + 3-O-methyldopa [cytosol] + 4-(2-amino-3-hydroxyphenyl)-4-oxobutanoic acid-O-glucoside [cytosol] + 4-(methylnitrosamino)-1-(1-oxido-3-pyridinyl)-1-butanone [cytosol] + 4,6,7-trihydroxy-1,2,3,4-tetrahydroisoquinoline [cytosol] + 4,6-dihydroxyquinoline [cytosol] + 4,8-dihydroxyquinoline [cytosol] + 4-hydroxy-17beta-estradiol-2-S-glutathione [cytosol] + 4-hydroxy-17beta-estradiol-2-S-glutathione [mitochondria] + 4-hydroxy-17beta-estradiol-2-S-glutathione [peroxisome] + 4-hydroxy-17beta-estradiol-2-S-glutathione [endoplasmic reticulum] + 4-hydroxy-2-nonenal [cytosol] + 4-hydroxyestrone-2-S-glutathione [cytosol] + 4-hydroxyestrone-2-S-glutathione [mitochondria] + 4-hydroxyestrone-2-S-glutathione [peroxisome] + 4-hydroxyestrone-2-S-glutathione [endoplasmic reticulum] + 4-methoxy-17beta-estradiol [cytosol] + 4-methoxyestrone [cytosol] + estrone-2,3-semiquinone [endoplasmic reticulum] + estrone-3,4-semiquinone [endoplasmic reticulum] + methaneselenol [cytosol] -> steroids [extracellular]

11. Generic Human Biomass Reaction
   0.505626 alanine [cytosol] + 0.35926 arginine [cytosol] + 0.279425 asparagine [cytosol] + 0.352607 aspartate [cytosol] + 20.7045 ATP [cytosol] + 0.020401 cholesterol [cytosol] + 0.011658 CL pool [cytosol] + 0.039036 CTP [cytosol] + 0.046571 cysteine [cytosol] + 0.013183 dATP [nucleus] + 0.009442 dCTP [nucleus] + 0.009898 dGTP [nucleus] + 0.013091 dTTP [nucleus] + 0.275194 glucose-6-phosphate [cytosol] + 0.385872 glutamate [cytosol] + 0.325996 glutamine [cytosol] + 0.538891 glycine [cytosol] + 0.036117 GTP [cytosol] + 20.6508 H2O [cytosol] + 0.126406 histidine [cytosol] + 0.286078 isoleucine [cytosol] + 0.545544 leucine [cytosol] + 0.592114 lysine [cytosol] + 0.153018 methionine [cytosol] + 0.154463 PC-LD pool [cytosol] + 0.055374 PE-LD pool [cytosol] + 0.259466 phenylalanine [cytosol] + 0.023315 PI pool [cytosol] + 0.412484 proline [cytosol] + 0.005829 PS-LD pool [cytosol] + 0.392525 serine [cytosol] + 0.017486 SM pool [cytosol] + 0.31269 threonine [cytosol] + 0.013306 tryptophan [cytosol] + 0.159671 tyrosine [cytosol] + 0.053446 UTP [cytosol] + 0.352607 valine [cytosol] + 0.002914 PG-CL pool [cytosol] -> 20.6508 ADP [cytosol] + 20.6508 H+ [cytosol] + 20.6508 Pi [cytosol] + biomass [cytosol] Closed in the default model.

12. Biomass maintenance reaction without replication precursors
   0.50563 alanine + 0.35926 arginine + 0.27942 asparagine + 0.35261 aspartate + 20.7045 ATP + 0.020401 cholesterol + 0.011658 CL pool + 0.039036 CTP + 0.046571 cysteine + 0.27519 glucose-6-phosphate + 0.38587 glutamate + 0.326 glutamine + 0.53889 glycine + 0.036117 GTP + 20.6508 H2O + 0.12641 histidine + 0.28608 isoleucine + 0.54554 leucine + 0.59211 lysine + 0.15302 methionine + 0.15446 PC-LD pool + 0.055374 PE-LD pool + 0.25947 phenylalanine + 0.023315 PI pool + 0.41248 proline + 0.005829 PS-LD pool + 0.39253 serine + 0.017486 SM pool + 0.31269 threonine + 0.013306 tryptophan + 0.15967 tyrosine + 0.053446 UTP + 0.35261 valine + 0.002914 PG-CL pool -> 20.6508 ADP + 20.6508 H+ + 20.6508 Pi + biomass  (cytosol) Closed in the default model.

13. Biomass maintenance reaction without replication, transcription, and translation precursors
   20.7045 ATP + 0.020401 cholesterol + 0.011658 CL pool + 0.27519 glucose-6-phosphate + 20.6508 H2O + 0.15446 PC-LD pool + 0.055374 PE-LD pool + 0.023315 PI pool + 0.005829 PS-LD pool + 0.017486 SM pool + 0.002914 PG-CL pool -> 20.6508 ADP + 20.6508 H+ + 20.6508 Pi + biomass  (cytosol) Closed in the default model.

14. Protein pool for biomass reaction
   0.0721 glycyl-tRNA(gly) + 0.0801 L-alanyl-tRNA(ala) + 0.0512 L-arginyl-tRNA(arg) + 0.0375 L-asparaginyl-tRNA(asn) + 0.0556 L-aspartyl-tRNA(asp) + 0.0183 L-cysteinyl-tRNA(cys) + 0.0428 L-glutaminyl-tRNA(gln) + 0.0783 L-glutamyl-tRNA(glu) + 0.0228 L-histidyl-tRNA(his) + 0.0442 L-isoleucyl-tRNA(ile) + 0.0911 L-leucyl-tRNA(leu) + 0.0719 L-lysyl-tRNA(lys) + 0.0222 L-methionyl-tRNA(met) + 0.0368 L-phenylalanyl-tRNA(phe) + 0.051 L-prolyl-tRNA(pro) + 0.0661 L-seryl-tRNA(ser) + 0.0535 L-threonyl-tRNA(thr) + 0.0098 L-tryptophanyl-tRNA(trp) + 0.0281 L-tyrosyl-tRNA(tyr) + 0.0667 L-valyl-tRNA(val) -> 0.0801 tRNA(ala) + 0.0512 tRNA(arg) + 0.0375 tRNA(asn) + 0.0556 tRNA(asp) + 0.0183 tRNA(cys) + 0.0428 tRNA(gln) + 0.0783 tRNA(glu) + 0.0721 tRNA(gly) + 0.0228 tRNA(his) + 0.0442 tRNA(ile) + 0.0911 tRNA(leu) + 0.0719 tRNA(lys) + 0.0222 tRNA(met) + 0.0368 tRNA(phe) + 0.051 tRNA(pro) + 0.0661 tRNA(ser) + 0.0535 tRNA(thr) + 0.0098 tRNA(trp) + 0.0281 tRNA(tyr) + 0.0667 tRNA(val) + protein pool biomass  (cytosol)

15. Generic human cell biomass reaction
   45 ATP [cytosol] + 0.0267 DNA [nucleus] + 45 H2O [cytosol] + 0.1124 RNA [cytosol] + 0.4062 glycogen [cytosol] + 0.0012 cofactor pool biomass [cytosol] + 5.3375 protein pool biomass [cytosol] + 0.2212 lipid pool biomass [cytosol] + 0.4835 metabolite pool biomass [cytosol] -> 45 H+ [cytosol] + 45 Pi [cytosol] + biomass [cytosol]

16. Lipid pool for biomass reaction
   0.1155 cholesterol + 0.0115 cholesterol-ester pool + 0.0205 CL pool + 0.5029 PC-LD pool + 0.1905 PE-LD pool + 0.0692 PI pool + 0.019 PS-LD pool + 0.0613 SM pool + 0.0096 PG-CL pool -> lipid pool biomass  (cytosol)

17. Small metabolite pool for biomass reaction
   0.0043 (S)-dihydroorotate + 0.0014 2,3-bisphospho-D-glycerate + 0.0022 3-phospho-D-glycerate + 0.0025 3-phosphoserine + 0.0002 acetyl-CoA + 0.0033 ADP + 0.0046 AKG + 0.0404 alanine + 0.0002 AMP + 0.0015 arginine + 0.0012 asparagine + 0.0865 aspartate + 0.0271 ATP + 0.0034 citrate + 0.0234 CoA + 0.0052 CTP + 0.0005 cysteine + 0.0001 dAMP + 0.0002 dCMP + 0.0094 DHAP + 0.0088 fructose-1,6-bisphosphate + 0.0006 fructose-6-phosphate + 0.0028 fumarate + 0.0008 GAP + 0.0002 GDP + 0.0039 glucose-6-phosphate + 0.3694 glutamate + 0.0998 glutamine + 0.0215 glycine + 0.0001 GMP + 0.0179 GSH + 0.0001 GSSG + 0.0039 GTP + 0.0024 histidine + 0.0002 isocitrate + 0.0102 isoleucine + 0.0102 leucine + 0.0029 lysine + 0.0081 malate + 0.0037 methionine + 0.0029 NAD+ + 0.0004 NADH + 0.0002 NADP+ + 0.0004 NADPH + 0.0049 phenylalanine + 0.0102 phenylpyruvate + 0.0071 proline + 0.034 pyruvate + 0.0002 ribose-5-phosphate + 0.0282 serine + 0.0388 threonine + 0.001 tryptophan + 0.0054 tyrosine + 0.0008 UDP + 0.0088 UDP-glucose + 0.0006 UDP-glucuronate + 0.052 UDP-N-acetylglucosamine + 0.0102 UTP + 0.0088 valine -> metabolite pool biomass  (cytosol)

18. Cofactors and vitamins pool for biomass reaction
   0.0345 11-cis-retinol [cytosol] + 0.0172 18-hydroxy-all-trans-retinoate [cytosol] + 0.0172 18-hydroxy-all-trans-retinoate [endoplasmic reticulum] + 0.0172 24-oxo-1alpha,23,25-trihydroxyvitamin D3 [cytosol] + 0.0172 24-oxo-1alpha,23,25-trihydroxyvitamin D3 [mitochondria] + 0.0172 25-hydroxyvitamin D3-26,23-lactone [cytosol] + 0.0172 25-hydroxyvitamin D3-26,23-lactone [mitochondria] + 0.0345 3-carboxy-alpha-chromanol [cytosol] + 0.0172 4-hydroxyvitamin A1 [cytosol] + 0.0172 4-hydroxyvitamin A1 [endoplasmic reticulum] + 0.0172 4-OH-13-cis-retinal [cytosol] + 0.0172 4-OH-13-cis-retinal [endoplasmic reticulum] + 0.0172 4-OH-retinal [cytosol] + 0.0172 4-OH-retinal [endoplasmic reticulum] + 0.0345 4-oxo-13-cis-retinoate [endoplasmic reticulum] + 0.0172 4-oxo-9-cis-retinal [cytosol] + 0.0172 4-oxo-9-cis-retinal [endoplasmic reticulum] + 0.0172 4-oxo-9-cis-retinoyl-beta-glucuronide [cytosol] + 0.0172 4-oxo-9-cis-retinoyl-beta-glucuronide [endoplasmic reticulum] + 0.0172 4-oxo-all-trans-retinoate [cytosol] + 0.0172 4-oxo-all-trans-retinoate [endoplasmic reticulum] + 0.0345 4-oxoretinol [cytosol] + 0.0345 5,8-epoxy-13-cis-retinoate [cytosol] + 0.0345 9-cis-retinol [cytosol] + 0.0345 biotin [cytosol] + 0.0345 cobamide-coenzyme [mitochondria] + 0.0345 FADH2 [cytosol] + 0.0345 gamma-CEHC-glucuronide [cytosol] + 0.0345 heme [mitochondria] + 0.0345 L-carnitine [cytosol] + 0.0345 lipoic acid [cytosol] + 0.0345 N-retinylidene-N-retinylethanolamine [cytosol] + 0.0345 pyridoxal-phosphate [cytosol] + 0.0345 riboflavin [cytosol] + 0.0345 tetrahydrobiopterin [cytosol] + 0.0345 THF [cytosol] + 0.0345 thiamin-PP [cytosol] + 0.0345 ubiquinol [mitochondria] -> cofactor pool biomass [cytosol]

Subsystem: Artificial reactions